Organism: Candidatus Nitrosocosmicus oleophilus MY3, genome GCF_000802205.1 (Nitrososphaerota); 10 of 11 orthologous groups of one pathway present.

- IlvA, Threonine deaminase (COG1171; EC 4.3.1.19): NMY3_RS09460 (WP_231099983.1, 401 aa), NMY3_RS11680 (WP_231100040.1, 410 aa)
  L-threonine = 2-oxobutanoate + NH4(+)
- IlvB, Acetolactate synthase large subunit (COG0028; EC 2.2.1.6): NMY3_RS05820 (WP_196817974.1, 593 aa), NMY3_RS07650 (WP_196818315.1, 353 aa), NMY3_RS07655 (WP_196818316.1, 259 aa), NMY3_RS10535 (WP_196815818.1, 563 aa), NMY3_RS13265 (WP_196816308.1, 558 aa)
  2 pyruvate + H(+) = (2S)-2-acetolactate + CO2
- IlvH, Acetolactate synthase small subunit (COG0440; EC 2.2.1.6): NMY3_RS10530 (WP_196815817.1, 179 aa)
  2 pyruvate + H(+) = (2S)-2-acetolactate + CO2
- IlvC, Ketol-acid reductoisomerase (COG0059; EC 1.1.1.86): NMY3_RS11225 (WP_196815941.1, 334 aa)
  (1) (2R)-2,3-dihydroxy-3-methylbutanoate + NADP(+) = (2S)-2-acetolactate + NADPH + H(+). (2) (2R,3R)-2,3-dihydroxy-3-methylpentanoate + NADP(+) = (S)-2-ethyl-2-hydroxy-3-oxobutanoate + NADPH + H(+)
- IlvD, Dihydroxyacid dehydratase (COG0129; EC 4.2.1.9): NMY3_RS10035 (WP_196815733.1, 575 aa)
  (2R)-2,3-dihydroxy-3-methylbutanoate = 3-methyl-2-oxobutanoate + H2O
- LeuA, Isopropylmalate synthase (COG0119; EC 2.3.3.13): NMY3_RS09740 (WP_196815685.1, 402 aa), NMY3_RS10525 (WP_196815816.1, 509 aa)
  3-methyl-2-oxobutanoate + acetyl-CoA + H2O = (2S)-2-isopropylmalate + CoA + H(+)
- LeuC, 3-isopropylmalate dehydratase large subunit (COG0065; EC 4.2.1.33): NMY3_RS03675 (WP_196817585.1, 471 aa), NMY3_RS06310 (WP_196818067.1, 423 aa)
  (2R,3S)-3-isopropylmalate = (2S)-2-isopropylmalate
- LeuD, 3-isopropylmalate dehydratase small subunit (COG0066; EC 4.2.1.33): NMY3_RS03680 (WP_196817586.1, 200 aa), NMY3_RS06315 (WP_231100364.1, 163 aa)
  (2R,3S)-3-isopropylmalate = (2S)-2-isopropylmalate
- IlvE, Branched-chain amino acid aminotransferase (COG0115; EC 2.6.1.42): NMY3_RS04255 (WP_196817687.1, 305 aa), NMY3_RS14940 (WP_231100119.1, 305 aa)
  L-leucine + 2-oxoglutarate = 4-methyl-2-oxopentanoate + L-glutamate
- AspB, Alanine aminotransferase (COG0436; EC 2.6.1.2): NMY3_RS05500 (WP_196817916.1, 395 aa), NMY3_RS11235 (WP_196815943.1, 504 aa)
  L-alanine + 2-oxoglutarate = pyruvate + L-glutamate
Not found in this genome: TyrB (COG1448)

Pathway or system: Isoleucine, leucine, valine biosynthesis.
